L-tryptophan biosynthesis in Sphingomonas dokdonensis

Class: Amino-acid biosynthesis. Proteins placed by automatic annotation (unreviewed entries).

Sub-pathway: L-tryptophan from chorismate
Step 1 of 5: anthranilate synthase (EC 4.1.3.27). Genes: trpE (SPDO_16660, A0A245ZPH5)
  chorismate + L-glutamine = anthranilate + pyruvate + L-glutamate + H(+) [RHEA:21732]
Step 2 of 5: anthranilate phosphoribosyltransferase (EC 2.4.2.18). Genes: trpD (SPDO_16610, A0A245ZPI4)
  N-(5-phospho-beta-D-ribosyl)anthranilate + diphosphate = 5-phospho-alpha-D-ribose 1-diphosphate + anthranilate [RHEA:11768]
Step 3 of 5: phosphoribosylanthranilate isomerase (EC 5.3.1.24). Genes: trpF (SPDO_06500, A0A245ZVI0)
  N-(5-phospho-beta-D-ribosyl)anthranilate = 1-(2-carboxyphenylamino)-1-deoxy-D-ribulose 5-phosphate [RHEA:21540]
Step 4 of 5: indole-3-glycerol-phosphate synthase (EC 4.1.1.48). Genes: trpC (SPDO_16600, A0A245ZPI0)
  1-(2-carboxyphenylamino)-1-deoxy-D-ribulose 5-phosphate + H(+) = (1S,2R)-1-C-(indol-3-yl)glycerol 3-phosphate + CO2 + H2O [RHEA:23476]
Step 5 of 5: tryptophan synthase (EC 4.2.1.20). Genes: trpA (SPDO_06480, A0A245ZVJ6), trpB (SPDO_06490, A0A245ZVL8)
  (1S,2R)-1-C-(indol-3-yl)glycerol 3-phosphate + L-serine = D-glyceraldehyde 3-phosphate + L-tryptophan + H2O [RHEA:10532]
